Vesicle trafficking > post-Golgi trafficking > clathrin coated vesicle (CCV) machinery > AP-3 cargo adaptor complex
Olea europaea, MapMan bin assignment (PLAZA 5.0)

Identifier: 22.3.1.4
Parent bin: Vesicle trafficking > post-Golgi trafficking > clathrin coated vesicle (CCV) machinery
Child terms with annotated genes: Vesicle trafficking > post-Golgi trafficking > clathrin coated vesicle (CCV) machinery > AP-3 cargo adaptor complex > large subunit delta (AP3D) (1); Vesicle trafficking > post-Golgi trafficking > clathrin coated vesicle (CCV) machinery > AP-3 cargo adaptor complex > large subunit beta (AP3B) (1); Vesicle trafficking > post-Golgi trafficking > clathrin coated vesicle (CCV) machinery > AP-3 cargo adaptor complex > small subunit sigma (AP3S) (1)

Vesicle trafficking > post-Golgi trafficking > clathrin coated vesicle (CCV) machinery > AP-3 cargo adaptor complex > large subunit delta (AP3D) (1):
Oeu000997.1

Vesicle trafficking > post-Golgi trafficking > clathrin coated vesicle (CCV) machinery > AP-3 cargo adaptor complex > large subunit beta (AP3B) (1):
Oeu053152.1

Vesicle trafficking > post-Golgi trafficking > clathrin coated vesicle (CCV) machinery > AP-3 cargo adaptor complex > small subunit sigma (AP3S) (1):
Oeu015996.1
